Organism: Mucilaginibacter gotjawali. Proteins placed by automatic annotation (unreviewed entries).

Sub-pathway: iminoaspartate from L-aspartate (oxidase route)
Step 1 of 1: L-aspartate oxidase (EC 1.4.3.16). Genes: FHS11_001002 (A0A839SB63)
  L-aspartate + O2 = iminosuccinate + H2O2 [RHEA:25876]

Sub-pathway: quinolinate from L-kynurenine
Step 2 of 3: kynureninase (EC 3.7.1.3). Genes: kynU (MgSA37_02744, A0A110B5M9)
  3-hydroxy-L-kynurenine + H2O = 3-hydroxyanthranilate + L-alanine + H(+) [RHEA:25143]
  L-kynurenine + H2O = anthranilate + L-alanine + H(+) [RHEA:16813]

Sub-pathway: quinolinate from iminoaspartate
Step 1 of 1: quinolinate synthase (EC 2.5.1.72). Genes: nadA (FHS11_001001, A0A839S8Y2)
  iminosuccinate + dihydroxyacetone phosphate = quinolinate + phosphate + 2 H2O + H(+) [RHEA:25888]

Sub-pathway: nicotinate D-ribonucleotide from quinolinate
Step 1 of 1: nicotinate-nucleotide diphosphorylase (carboxylating) (EC 2.4.2.19). Genes: nadC (MgSA37_01330, A0A110B1Y9)
  nicotinate beta-D-ribonucleotide + CO2 + diphosphate = quinolinate + 5-phospho-alpha-D-ribose 1-diphosphate + 2 H(+) [RHEA:12733]

Sub-pathway: deamido-NAD(+) from nicotinate D-ribonucleotide
Step 1 of 1: nicotinate-nucleotide adenylyltransferase (EC 2.7.7.18). Genes: nadD (FHS11_000854, A0A839SAP8)
  nicotinate beta-D-ribonucleotide + ATP + H(+) = deamido-NAD(+) + diphosphate [RHEA:22860]

Sub-pathway: NAD(+) from deamido-NAD(+) (L-Gln route)
Step 1 of 1: NAD(+) synthase (glutamine-hydrolyzing) (EC 6.3.5.1). Genes: nadE (FHS11_001354, A0A839SEH9)
  deamido-NAD(+) + L-glutamine + ATP + H2O = L-glutamate + AMP + diphosphate + NAD(+) + H(+) [RHEA:24384]

Not placed at a step:
Other members. Genes: FHS11_001975 (A0A839SG96), kynU (FHS11_002166, A0A839SGU0)

Pathway: NAD(+) biosynthesis (cofactor biosynthesis) in Mucilaginibacter gotjawali.
